Organism: Maledivibacter halophilus. Proteins placed by automatic annotation (unreviewed entries).

Sub-pathway: XMP from xanthine
Step 1 of 1: xanthine phosphoribosyltransferase (EC 2.4.2.22). Genes: xpt (SAMN02194393_01811, A0A1T5KH09)
  XMP + diphosphate = xanthine + 5-phospho-alpha-D-ribose 1-diphosphate [RHEA:10800]

Pathway: XMP biosynthesis via salvage pathway (purine metabolism) in Maledivibacter halophilus.
